# Insect hormone biosynthesis - Temnothorax nylanderi
KEGG pathway tny00981
Organism: Temnothorax nylanderi (Eukaryotes > Animals > Insects > Hymenoptera)
Projected from a reference pathway through KEGG orthologs, so not all of it need apply to this organism.
Only part of this genome's gene assignments is listed here.
Class: Metabolism > Metabolism of terpenoids and polyketides

Molting hormone biosynthesis, insects, 2,22,25-trideoxyecdysone => ecdysone => 20-hydroxyecdysone (module M01013, partly present):
(1) 2,22,25-Trideoxyecdysone <=> 2,22-Dideoxyecdysone (R08133, EC 1.14.-.-). Catalysed by ecdysteroid 25-hydroxylase: Phtm (139773160).
(2) 2,22-Dideoxyecdysone => 2-Deoxyecdysone. 2,22-Dideoxyecdysone + Oxygen + 2 Reduced adrenal ferredoxin + 2 H+ <=> 2-Deoxyecdysone + 2 Oxidized adrenal ferredoxin + H2O (R08134, EC 1.14.15.44). Catalysed by 3-dehydro-2,22-dideoxyecdysone 22-hydroxylase: Dib (139768817).
(3) 2-Deoxyecdysone => Ecdysone. Reaction R08135.
(4) Ecdysone => 20-Hydroxyecdysone. Reaction R02374.

Further reactions:
trans,trans-Farnesyl diphosphate => (2E,6E)-Farnesol. trans,trans-Farnesyl diphosphate + 2 H2O <=> (2E,6E)-Farnesol + 2 Orthophosphate (R08144, EC 3.1.3.-). Catalysed by farnesyl diphosphate phosphatase: 139781998.
14alpha-Hydroxy-5beta-cholest-7-ene-3,6-dione <=> 2,22-Dideoxy-3-dehydroecdysone (R08136, EC 1.14.-.-). Catalysed by ecdysteroid 25-hydroxylase: Phtm.
2,22-Dideoxy-3-dehydroecdysone => 3-Dehydro-2-deoxyecdysone. 2,22-Dideoxy-3-dehydroecdysone + Oxygen + 2 Reduced adrenal ferredoxin + 2 H+ <=> 3-Dehydro-2-deoxyecdysone + 2 Oxidized adrenal ferredoxin + H2O (R08138, EC 1.14.15.44). Catalysed by 3-dehydro-2,22-dideoxyecdysone 22-hydroxylase: Dib.
